Organism: Lactuca sativa
Source: MapMan bin assignment (PLAZA 5.0)

DOM34-HBS1 aberrant detection complex (2):
Lsat_1_v5_gn_4_171261 Lsat_1_v5_gn_8_2981

Ribosome-associated (RQC) complex (3):
Lsat_1_v5_gn_1_40220, Lsat_1_v5_gn_3_39660, Lsat_1_v5_gn_8_108741

Peptidyl-tRNA hydrolase (2):
Lsat_1_v5_gn_3_133341, Lsat_1_v5_gn_7_7481

MapMan bin: Protein biosynthesis > mRNA quality control > NGD No-Go Decay
Identifier: 17.3.3
Parent bin: Protein biosynthesis > mRNA quality control
Child terms with annotated genes: Protein biosynthesis > mRNA quality control > NGD No-Go Decay > DOM34-HBS1 aberrant mRNA detection complex (2); Protein biosynthesis > mRNA quality control > NGD No-Go Decay > Ribosome-associated Quality Control (RQC) complex (3); Protein biosynthesis > mRNA quality control > NGD No-Go Decay > peptidyl-tRNA hydrolase (VMS1) (2)
